Alpha-ribazole biosynthesis in Desulfotruncus arcticus DSM 17038

Class: Nucleoside biosynthesis. Proteins placed by automatic annotation (unreviewed entries).

Sub-pathway: alpha-ribazole from 5,6-dimethylbenzimidazole
Step 1 of 2: nicotinate-nucleotide--dimethylbenzimidazole phosphoribosyltransferase (EC 2.4.2.21). Genes: cobT (SAMN05660649_02217, A0A1I2TF29), cobT (SAMN05660649_04987, A0A1I2ZM66)
  5,6-dimethylbenzimidazole + nicotinate beta-D-ribonucleotide = alpha-ribazole 5'-phosphate + nicotinate + H(+) [RHEA:11196]
